Isoprenoid biosynthesis in Poseidonibacter parvus LPB0137

Genome GCF_001956695.1 (Campylobacterota); 9 of 18 orthologous groups present.

- GlpA, Glycerol-3-phosphate dehydrogenase (COG0578; EC 1.1.5.3): LPB137_RS08070 (WP_076086816.1, 519 aa)
- GpsA, Glycerol-3-phosphate dehydrogenase (COG0240; EC 1.1.1.94): LPB137_RS00205 (WP_076082770.1, 299 aa)
- Dxr, 1-deoxy-D-xylulose 5-phosphate reductoisomerase (COG0743; EC 1.1.1.267): LPB137_RS01185 (WP_076083283.1, 355 aa)
- IspA, Geranylgeranyl pyrophosphate synthase (COG0142; EC 2.5.1.10): LPB137_RS02800 (WP_076084109.1, 299 aa), LPB137_RS03060 (WP_076089192.1, 287 aa)
- IspD, 2-C-methyl-D-erythritol 4-phosphate cytidylyltransferase (COG1211; EC 2.7.7.60): LPB137_RS00800 (WP_076083083.1, 374 aa)
- IspE, 4-diphosphocytidyl-2-C-methyl-D-erythritol 2-phosphate synthase (COG1947; EC 2.7.1.148): LPB137_RS01800 (WP_076083588.1, 253 aa)
- IspF, 2-C-methyl-D-erythritol 2,4-cyclodiphosphate synthase (COG0245; EC 4.6.1.12): LPB137_RS00800 (WP_076083083.1, 374 aa)
- IspG, 4-hydroxy-3-methylbut-2-enyl diphosphate synthase IspG/GcpE (COG0821; EC 1.17.7.1;EC 1.17.7.3): LPB137_RS04295 (WP_076084833.1, 353 aa)
- IspH, 4-Hydroxy-3-methylbut-2-enyl diphosphate reductase IspH (COG0761; EC 1.17.7.4): LPB137_RS01950 (WP_076083675.1, 278 aa)
Not found in this genome: DAK1 (COG2376), GldA (COG0371), PksG (COG3425), HMG1 (COG1257), ERG12 (COG1577), ERG8 (COG3890), MVD1 (COG3407), Idi (COG1443), LldD (COG1304)
